Agreia_sp__Leaf335_SEED_model (roschlec/phdproject): Pantothenate and CoA biosynthesis
Organism: Agreia sp. Leaf335
13 reactions and 10 genes.
The model file names no subsystems; reactions are grouped by the subsystem or pathway that their identifiers have in BiGG, VMH, KEGG or MetaCyc, so a group may be only a fragment of its pathway.

1. CoA:apo-[acyl-carrier-protein] pantetheinephosphotransferase (rxn06023_c0), EC 2.7.8.-, 2.7.8.7
   CoA + apo-ACP <=> Adenosine 3-5-bisphosphate + ACP  (cytosol_0)
   Genes: fig|1736340.4.peg.2709

2. ATP:pantothenate 4'-phosphotransferase (rxn12510_c0), EC 2.7.1.33
   ATP + PAN <=> ADP + H+ + 4-phosphopantothenate  (cytosol_0)
   Genes: fig|1736340.4.peg.2707 or fig|1736340.4.peg.2707

3. 4 Phosphopantothenate L cysteine ligase (rxn09177_c0), EC 6.3.2.5
   CTP + L-Cysteine + 4-phosphopantothenate => PPi + CMP + 2 H+ + (R)-4'-Phosphopantothenoyl-L-cysteine  (cytosol_0)
   Genes: fig|1736340.4.peg.1368

4. ATP:pantothenate 4'-phosphotransferase (rxn03047_c0), EC 2.7.1.33
   ATP + N-Pantothenoylcysteine <=> ADP + H+ + (R)-4'-Phosphopantothenoyl-L-cysteine  (cytosol_0)
   Genes: fig|1736340.4.peg.2707

5. N-[(R)-4'-Phosphopantothenoyl]-L-cysteine carboxy-lyase (rxn02341_c0), EC 4.1.1.36
   H+ + (R)-4'-Phosphopantothenoyl-L-cysteine => CO2 + Phosphopantetheine  (cytosol_0)
   Genes: fig|1736340.4.peg.1368 and fig|1736340.4.peg.1368

6. ATP:pantetheine-4'-phosphate adenylyltransferase (rxn02175_c0), EC 2.7.7.3
   ATP + Phosphopantetheine <=> PPi + Dephospho-CoA  (cytosol_0)
   Genes: fig|1736340.4.peg.839

7. ATP:dephospho-CoA 3'-phosphotransferase (rxn00100_c0), EC 2.7.1.24
   ATP + Dephospho-CoA => ADP + CoA + H+  (cytosol_0)
   Genes: fig|1736340.4.peg.1336

8. ATP:pantothenate 4'-phosphotransferase (rxn02128_c0), EC 2.7.1.33, 2.7.1.34
   ATP + Pantetheine <=> ADP + H+ + Phosphopantetheine  (cytosol_0)
   Genes: fig|1736340.4.peg.2707

9. 4 Phosphopantothenate L cysteine ligase (rxn12512_c0), EC 6.3.2.5, 6.3.2.51
   ATP + L-Cysteine + 4-phosphopantothenate => PPi + AMP + 2 H+ + (R)-4'-Phosphopantothenoyl-L-cysteine  (cytosol_0)
   Genes: fig|1736340.4.peg.1368

10. Pantoate NADP 2 oxidoreductase (rxn01790_c0), EC 1.1.1.169
   NADP + Pantoate <=> NADPH + H+ + 2-Dehydropantoate  (cytosol_0)
   Genes: fig|1736340.4.peg.765 or fig|1736340.4.peg.1560 or fig|1736340.4.peg.1560

11. 5 10 Methylenetetrahydrofolate 3 methyl 2 oxobutanoate hydroxymethyltransferase (rxn00912_c0), EC 2.1.2.11
   H2O + 3-Methyl-2-oxobutanoate + 5-10-Methylenetetrahydrofolate <=> Tetrahydrofolate + 2-Dehydropantoate  (cytosol_0)
   Genes: fig|1736340.4.peg.1459 or fig|1736340.4.peg.2750

12. 2,3-Dihydroxy-3-methylbutanoate:NADP+ oxidoreductase (isomerizing) (rxn02186_c0), EC 1.1.1.86
   NADPH + H+ + ALCTT <=> NADP + 2,3-Dihydroxy-isovalerate  (cytosol_0)
   Genes: fig|1736340.4.peg.765 or fig|1736340.4.peg.765

13. 2,3-Dihydroxy-3-methylbutanoate hydro-lyase (rxn00898_c0), EC 4.2.1.9
   2,3-Dihydroxy-isovalerate => H2O + 3-Methyl-2-oxobutanoate  (cytosol_0)
   Genes: fig|1736340.4.peg.762

Genes: fig|1736340.4.peg.1368, fig|1736340.4.peg.762, fig|1736340.4.peg.1336, fig|1736340.4.peg.839, fig|1736340.4.peg.2709, fig|1736340.4.peg.2707, fig|1736340.4.peg.765, fig|1736340.4.peg.1560, fig|1736340.4.peg.1459, fig|1736340.4.peg.2750